AGORA2 Collinsella aerofaciens ERR2230147: Cell wall biosynthesis
Organism: Collinsella aerofaciens ERR2230147
37 reactions and 21 genes.

1. CDP-glycerol polyglycerophosphate glycerophosphotransferase (CDPGLYCGPT)
   N-Acetyl-beta-D-mannosaminyl-1,4-N-acetyl-D- glucosaminyldiphosphoundecaprenol + 45 CDPglycerol <=> 45 CMP + 45 H+ + Prenol-45n teichoic acid  (cytosol)

2. D-alanine-polyphosphoribitol ligase (ALAPGPL)
   45 D-alanine + 45 ATP + Prenol-45n teichoic acid => 45 AMP + 45 H2O + 45 Diphosphate + Prenol-45n teichoic acid-alanine substituted  (cytosol)

3. Teichoic acid D-alanine substituted export (TECAAE)
   Peptidoglycan polymer (n-1 subunits) + Prenol-45n teichoic acid-alanine substituted <=> glycerol teichoic acid (n=45), linked, D-ala substituted + Undecaprenyl phosphate  (cytosol)
   Genes: (ERR2230147.contigs.RAST.CDS.1677 or ERR2230147.contigs.RAST.CDS.77) and unknown gene

4. UDP-N-acetylglucosamine:undecaprenylphosphate N-acetylglucosamine -1-phosphate transferase (ACGAMT), EC 2.7.8.33
   UDP-N-acetyl-alpha-D-glucosamine(2-) + Undecaprenyl phosphate => UMP + Undecaprenyl diphospho N-acetyl-glucosamine  (cytosol)
   Genes: ERR2230147.contigs.RAST.CDS.1554

5. Minor teichoic acid synthesis (n=30) (TECA4S)
   H2O + 30 UDP-N-acetyl-D-galactosamine(2-) + 30 UDPglucose <=> minor teichoic acid (acetylgalactosamine glucose phosphate, n=30) + 30 UDP + 30 UMP  (cytosol)
   Genes: ERR2230147.contigs.RAST.CDS.1648

6. phospho-N-acetylmuramoyl-pentapeptide-transferase (gamma-glutamate) (PAPPT2), EC 2.7.8.13
   UDP-N-acetylmuramoyl-L-alanyl-gamma-D-glutamyl-L-lysyl-D-alanyl-D-alanine + Undecaprenyl phosphate => Undecaprenyl-diphospho-N-acetylmuramoyl-L-alanyl-gamma-D-glutamyl-L-lysyl-D-alanyl-D-alanine + UMP  (cytosol)
   Genes: ERR2230147.contigs.RAST.CDS.972

7. UDP-N-acetylglucosamine-N-acetylmuramyl-(pentapeptide)pyrophosphoryl-undecaprenol N-acetylglucosamine transferase (UAGPT2), EC 2.4.1.227
   Undecaprenyl-diphospho-N-acetylmuramoyl-L-alanyl-gamma-D-glutamyl-L-lysyl-D-alanyl-D-alanine + UDP-N-acetyl-alpha-D-glucosamine(2-) => H+ + Undecaprenyl-diphospho-N-acetylmuramoyl-(N-acetylglucosamine)-L-alanyl-gamma-D-glutamyl-L-lysyl-D-alanyl-D-alanine + UDP  (cytosol)
   Genes: ERR2230147.contigs.RAST.CDS.975

8. glutamine synthetase (uaaGgla) (GLNSP2), EC 6.3.1.2
   ATP + Ammonium + Undecaprenyl-diphospho-N-acetylmuramoyl-(N-acetylglucosamine)-L-alanyl-gamma-D-glutamyl-L-lysyl-D-alanyl-D-alanine => ADP + H+ + phosphate + Undecaprenyl-diphospho-N-acetylmuramoyl-(N-acetylglucosamine)-L-alanyl-D-isoglutaminyl-L-lysyl-D-alanyl-D-alanine  (cytosol)
   Genes: ERR2230147.contigs.RAST.CDS.1447

9. phospho-N-acetylmuramoyl-pentapeptide-transferase (meso-2,6-diaminopimelate) (PAPPT3), EC 2.7.8.13
   Undecaprenyl phosphate + UDP-N-acetylmuramoyl-L-alanyl-D-glutamyl-meso-2,6-diaminopimeloyl-D-alanyl-D-alanine => Undecaprenyl-diphospho-N-acetylmuramoyl-L-alanyl-D-glutamyl-meso-2,6-diaminopimeloyl-D-alanyl-D-alanine + UMP  (cytosol)
   Genes: ERR2230147.contigs.RAST.CDS.972

10. UDP-N-acetylglucosamine-N-acetylmuramyl-(pentapeptide)pyrophosphoryl-undecaprenol N-acetylglucosamine transferase (UAGPT3), EC 2.4.1.227
   UDP-N-acetyl-alpha-D-glucosamine(2-) + Undecaprenyl-diphospho-N-acetylmuramoyl-L-alanyl-D-glutamyl-meso-2,6-diaminopimeloyl-D-alanyl-D-alanine => H+ + Undecaprenyl-diphospho-N-acetylmuramoyl-(N-acetylglucosamine)-L-ala-D-glu-meso-2,6-diaminopimeloyl-D-ala-D-ala + UDP  (cytosol)
   Genes: ERR2230147.contigs.RAST.CDS.975

11. glutamine synthetase (uaagmda) (GLNSP3), EC 6.3.1.2
   ATP + Ammonium + Undecaprenyl-diphospho-N-acetylmuramoyl-(N-acetylglucosamine)-L-ala-D-glu-meso-2,6-diaminopimeloyl-D-ala-D-ala => ADP + H+ + phosphate + Undecaprenyl-diphospho-N-acetylmuramoyl-(N-acetylglucosamine)-L-alanyl-D-glutaminyl-meso-2,6-diaminopimeloyl-D-alanyl-D-alanine  (cytosol)
   Genes: ERR2230147.contigs.RAST.CDS.1447

12. Peptidoglycan subunit synthesis (PEPGLY)
   Peptidoglycan polymer (n-1 subunits) + H+ + Undecaprenyl-diphospho-N-acetylmuramoyl-(N-acetylglucosamine)-L-ala-D-glu-meso-2,6-diaminopimeloyl-D-ala-D-ala => Peptidoglycan polymer (n subunits) + CO2 + Undecaprenyl diphosphate  (cytosol)
   Genes: ERR2230147.contigs.RAST.CDS.1310

13. undecaprenyl-diphosphatase (UDCPDP), EC 3.6.1.27
   H2O + Undecaprenyl diphosphate => H+ + phosphate + Undecaprenyl phosphate  (cytosol)
   Genes: ERR2230147.contigs.RAST.CDS.707

14. Teichoic acid glucose substituted export (TECAGE)
   Peptidoglycan polymer (n-1 subunits) + Prenol-45n teichoic acid-glucose substituted <=> glycerol teichoic acid (n=45), linked, glucose substituted + Undecaprenyl phosphate  (cytosol)
   Genes: (ERR2230147.contigs.RAST.CDS.1677 or ERR2230147.contigs.RAST.CDS.77) and unknown gene

15. Teichoic acid unsubstituted export (TECAUE)
   Peptidoglycan polymer (n-1 subunits) + Prenol-45n teichoic acid <=> glycerol teichoic acid (n=45), linked, unsubstituted + Undecaprenyl phosphate  (cytosol)
   Genes: (ERR2230147.contigs.RAST.CDS.1677 or ERR2230147.contigs.RAST.CDS.77) and unknown gene

16. Polyglycerol-phosphate alpha-glucosyltransferase (PGPGT)
   Prenol-45n teichoic acid + 45 UDPglucose <=> 45 H+ + Prenol-45n teichoic acid-glucose substituted + 45 UDP  (cytosol)

17. glucosamine-1-phosphate N-acetyltransferase (G1PACT), EC 2.3.1.157
   Acetyl-CoA + D-Glucosamine 1-phosphate => N-Acetyl-D-glucosamine 1-phosphate + CoA + H+  (cytosol)
   Genes: ERR2230147.contigs.RAST.CDS.461 and ERR2230147.contigs.RAST.CDS.461

18. glutamine synthetase (uaaAgld) (GLNSP1), EC 6.3.1.2
   ATP + Ammonium + Undecaprenyl-diphospho-N-acetylmuramoyl-(N-acetylglucosamine)-L-alanyl-D-glutamyl-L-lysyl-D-alanyl-D-alanine => ADP + H+ + phosphate + Undecaprenyl-diphospho-N-acetylmuramoyl-(N-acetylglucosamine)-L-alanyl-D-glutaminyl-L-lysyl-D-alanyl-D-alanine  (cytosol)
   Genes: ERR2230147.contigs.RAST.CDS.1447

19. Hexadecanoyl(palmitoyl)-glycerol-3-phosphate O-acyltransferase (HDG3PACT)
   Glycerol 3-phosphate + fa6coa,Iso-C16:0 CoA Isohexadecanoyl-CoA <=> 1-hexadecanoyl-sn-glycerol 3-phosphate + CoA  (cytosol)
   Genes: ERR2230147.contigs.RAST.CDS.65 and ERR2230147.contigs.RAST.CDS.1807

20. phosphoglucosamine mutase (PGAMT), EC 5.4.2.10
   D-Glucosamine 1-phosphate <=> D-Glucosamine 6-phosphate  (cytosol)
   Genes: ERR2230147.contigs.RAST.CDS.856 or ERR2230147.contigs.RAST.CDS.609 or ERR2230147.contigs.RAST.CDS.1485

21. Stearoyl-glycerol-3-phosphate O-acyltransferase (SGAT)
   Glycerol 3-phosphate + Stearoyl-CoA (n-C18:0CoA) => 1-octadecanoyl-sn-glycerol 3-phosphate + CoA  (cytosol)
   Genes: ERR2230147.contigs.RAST.CDS.1807 and ERR2230147.contigs.RAST.CDS.65

22. Tetradecanoyl-CoA(myristoyl)-glycerol-3-phosphate O-acyltransferase (TDG3PACT)
   Glycerol 3-phosphate + Tetradecanoyl-CoA (n-C14:0CoA) <=> 1-tetradecanoyl-sn-glycerol 3-phosphate + CoA  (cytosol)
   Genes: ERR2230147.contigs.RAST.CDS.65 and ERR2230147.contigs.RAST.CDS.1807

23. myristoyl-lipoteichoic acid synthesis (n=24), linked, N-acetylglucosamine substituted (TECA5S140), EC 2.7.8.-
   Myristoyllipoteichoic acid (n=24), linked, unsubstituted + 24 UDP-N-acetyl-alpha-D-glucosamine(2-) <=> 24 H+ + Myristoyllipoteichoic acid (n=24), linked, N-acetyl-D-glucosamine + 24 UDP  (cytosol)
   Genes: ERR2230147.contigs.RAST.CDS.1554

24. palmitoyl-lipoteichoic acid synthesis (n=24), linked, N-acetylglucosamine substituted (TECA5S160), EC 2.7.8.-
   Palmitoyllipoteichoic acid (n=24), linked, unsubstituted + 24 UDP-N-acetyl-alpha-D-glucosamine(2-) <=> 24 H+ + Palmitoyllipoteichoic acid (n=24), linked, N-acetyl-D-glucosamine + 24 UDP  (cytosol)
   Genes: ERR2230147.contigs.RAST.CDS.1554

25. stearoyl-lipoteichoic acid synthesis (n=24), linked, N-acetylglucosamine substituted (TECA5S180), EC 2.7.8.-
   Stearoyllipoteichoic acid (n=24), linked, unsubstituted + 24 UDP-N-acetyl-alpha-D-glucosamine(2-) <=> 24 H+ + Stearoyllipoteichoic acid (n=24), linked, N-acetyl-D-glucosamine + 24 UDP  (cytosol)
   Genes: ERR2230147.contigs.RAST.CDS.1554

26. anteisopentadecanoyl-lipoteichoic acid synthesis (n=24), linked, N-acetylglucosamine substituted (TECA5SAI15), EC 2.7.8.-
   Anteisopentadecanoyllipoteichoic acid (n=24), linked, unsubstituted + 24 UDP-N-acetyl-alpha-D-glucosamine(2-) <=> Anteisopentadecanoyllipoteichoic acid (n=24), linked, N-acetyl-D-glucosamine + 24 H+ + 24 UDP  (cytosol)
   Genes: ERR2230147.contigs.RAST.CDS.1554

27. anteisoheptadecanoyl-lipoteichoic acid synthesis (n=24), linked, N-acetylglucosamine substituted (TECA5SAI17), EC 2.7.8.-
   Anteisoheptadecanoyllipoteichoic acid (n=24), linked, unsubstituted + 24 UDP-N-acetyl-alpha-D-glucosamine(2-) <=> Anteisoheptadecanoyllipoteichoic acid (n=24), linked, N-acetyl-D-glucosamine + 24 H+ + 24 UDP  (cytosol)
   Genes: ERR2230147.contigs.RAST.CDS.1554

28. isotetradecanoyl-lipoteichoic acid synthesis (n=24), linked, N-acetylglucosamine substituted (TECA5SI14), EC 2.7.8.-
   Isotetradecanoyllipoteichoic acid (n=24), linked, unsubstituted + 24 UDP-N-acetyl-alpha-D-glucosamine(2-) <=> 24 H+ + Isotetradecanoyllipoteichoic acid (n=24), linked, N-acetyl-D-glucosamine + 24 UDP  (cytosol)
   Genes: ERR2230147.contigs.RAST.CDS.1554

29. isopentadecanoyl-lipoteichoic acid synthesis (n=24), linked, N-acetylglucosamine substituted (TECA5SI15), EC 2.7.8.-
   Isopentadecanoyllipoteichoic acid (n=24), linked, unsubstituted + 24 UDP-N-acetyl-alpha-D-glucosamine(2-) <=> 24 H+ + Isopentadecanoyllipoteichoic acid (n=24), linked, N-acetyl-D-glucosamine + 24 UDP  (cytosol)
   Genes: ERR2230147.contigs.RAST.CDS.1554

30. isohexadecanoyl-lipoteichoic acid synthesis (n=24), linked, N-acetylglucosamine substituted (TECA5SI16), EC 2.7.8.-
   Isohexadecanoyllipoteichoic acid (n=24), linked, unsubstituted + 24 UDP-N-acetyl-alpha-D-glucosamine(2-) <=> 24 H+ + Isohexadecanoyllipoteichoic acid (n=24), linked, N-acetyl-D-glucosamine + 24 UDP  (cytosol)
   Genes: ERR2230147.contigs.RAST.CDS.1554

31. isoheptadecanoyl-lipoteichoic acid synthesis (n=24), linked, N-acetylglucosamine substituted (TECA5SI17), EC 2.7.8.-
   Isoheptadecanoyllipoteichoic acid (n=24), linked, unsubstituted + 24 UDP-N-acetyl-alpha-D-glucosamine(2-) <=> 24 H+ + Isoheptadecanoyllipoteichoic acid (n=24), linked, N-acetyl-D-glucosamine + 24 UDP  (cytosol)
   Genes: ERR2230147.contigs.RAST.CDS.1554

32. UDP-N-acetylenolpyruvoylglucosamine reductase (UAPGR), EC 1.1.1.158
   H+ + NADPH + UDP-N-acetyl-3-O-(1-carboxyvinyl)-D-glucosamine => NADP+ + UDP-N-acetylmuramate  (cytosol)
   Genes: ERR2230147.contigs.RAST.CDS.977 or ERR2230147.contigs.RAST.CDS.120

33. UDP-N-acetylmuramoyl-L-alanine synthetase (UAMAS), EC 6.3.2.8
   L-alanine + ATP + UDP-N-acetylmuramate => ADP + H+ + phosphate + UDP-N-acetylmuramoyl-L-alanine  (cytosol)
   Genes: ERR2230147.contigs.RAST.CDS.976

34. UDP-N-acetylmuramoyl-L-alanyl-D-glutamate synthetase (UAMAGS), EC 6.3.2.9
   ATP + D-Glutamate + UDP-N-acetylmuramoyl-L-alanine => ADP + H+ + phosphate + UDP-N-acetylmuramoyl-L-alanyl-D-glutamate  (cytosol)
   Genes: ERR2230147.contigs.RAST.CDS.973

35. UDP-N-acetylmuramoyl-L-alanyl-D-glutamyl-meso-2,6-diaminopimelate synthetase (UAAGDS), EC 6.3.2.13
   meso-2,6-Diaminoheptanedioate + ATP + UDP-N-acetylmuramoyl-L-alanyl-D-glutamate => ADP + H+ + phosphate + UDP-N-acetylmuramoyl-L-alanyl-D-gamma-glutamyl-meso-2,6-diaminopimelate  (cytosol)
   Genes: ERR2230147.contigs.RAST.CDS.220

36. UDP-N-acetylmuramoyl-L-alanyl-D-glutamyl-meso-2,6-diaminopimeloyl-D-alanyl-D-alanine synthetase (UGMDDS), EC 6.3.2.15
   D-Alanyl-D-alanine + ATP + UDP-N-acetylmuramoyl-L-alanyl-D-gamma-glutamyl-meso-2,6-diaminopimelate => ADP + H+ + phosphate + UDP-N-acetylmuramoyl-L-alanyl-D-glutamyl-meso-2,6-diaminopimeloyl-D-alanyl-D-alanine  (cytosol)

37. Undecaprenyl diphosphate synthase (UDCPDPS), EC 2.5.1.31
   Farnesyl diphosphate + 8 Isopentenyl diphosphate => 8 Diphosphate + Undecaprenyl diphosphate  (cytosol)
   Genes: ERR2230147.contigs.RAST.CDS.1728